One subsystem of EMBL GEMs Thermogemmatispora onikobensis NBRC 111776, a genome-scale metabolic model of Thermogemmatispora onikobensis NBRC 111776: 4 reactions and 2 genes.
The model file names no subsystems; reactions are grouped by the subsystem or pathway that their identifiers have in BiGG, VMH, KEGG or MetaCyc, so a group may be only a fragment of its pathway.

- Methanesulfonate + O2 + Flavin mononucleotide reduced -> Formaldehyde + FMN + H+ + H2O + Sulfite in the cytosol. FmnRD dependent monooxygenase  methanesulfonate, encoded by WP_069804520.1.
- 4 H+ + 3 NADPH + Sulfite -> 3 H2O + Hydrogen sulfide + 3 NADP+ in the cytosol. Sulfite reductase  NADPH2 (EC 1.8.1.2), encoded by WP_084658058.1.
- O2 + Flavin mononucleotide reduced + Hexanesulfonate -> FMN + H+ + H2O + Sulfite + Hexanal in the cytosol. FMN dependent monooxygenase  hexanesulfonate, encoded by WP_069804520.1.
- O2 + Taurine + Flavin mononucleotide reduced -> FMN + H+ + H2O + Sulfite + Aminoacetaldehyde in the cytosol. FMN dependent monooxygenase  taurine, encoded by WP_069804520.1.

Subsystem: Phosphate and sulfur